LPS core biosynthesis in Brenneria salicis ATCC 15712 = DSM 30166

Class: Bacterial outer membrane biogenesis. Proteins placed by automatic annotation (unreviewed entries).

Member: ADP-glyceromanno-heptose 6-epimerase (EC 5.1.3.20). Genes: hldD (DES54_13037, A0A366I2P7)
  ADP-D-glycero-beta-D-manno-heptose = ADP-L-glycero-beta-D-manno-heptose [RHEA:17577]
Member: D-glycero-beta-D-manno-heptose-7-phosphate kinase (EC 2.7.1.167); D-glycero-beta-D-manno-heptose 1-phosphate adenylyltransferase (EC 2.7.7.70). Genes: hldE (DES54_1025, A0A366IAN5)
  D-glycero-beta-D-manno-heptose 7-phosphate + ATP = D-glycero-beta-D-manno-heptose 1,7-bisphosphate + ADP + H(+) [RHEA:27473]
  D-glycero-beta-D-manno-heptose 1-phosphate + ATP + H(+) = ADP-D-glycero-beta-D-manno-heptose + diphosphate [RHEA:27465]
Member: lipid IVA 3-deoxy-D-manno-octulosonic acid transferase (EC 2.4.99.12); (Kdo)-lipid IVA 3-deoxy-D-manno-octulosonic acid transferase (EC 2.4.99.13). Genes: DES54_14111 (A0A366I1B6)
  lipid IVA (E. coli) + CMP-3-deoxy-beta-D-manno-octulosonate = alpha-Kdo-(2->6)-lipid IVA (E. coli) + CMP + H(+) [RHEA:28066]
  alpha-Kdo-(2->6)-lipid IVA (E. coli) + CMP-3-deoxy-beta-D-manno-octulosonate = alpha-Kdo-(2->4)-alpha-Kdo-(2->6)-lipid IVA (E. coli) + CMP + H(+) [RHEA:28062]
Other members. Genes: DES54_1415 (A0A366HYP0)
